Type IV secretion system in Candidatus Protochlamydia naegleriophila KNic

Genome GCF_001499655.1 (Chlamydiota); 4 of 18 orthologous groups present.

- VirB4, Type IV secretion system ATPase VirB4 (COG3451): PNK_RS12910 (WP_059062681.1, 818 aa)
- VirB10, Type IV secretion/DNA transfer system protein VirB10/TraF (COG2948): PNK_RS12925 (WP_158021840.1, 388 aa)
- VirD4, Type IV secretion/DNA transfer system ATPase VirD4/TraG/TraD (COG3505): PNK_RS12865 (WP_059062666.1, 556 aa)
- TraF, Type IV secretion/DNA transfer system protease TraF (COG4959): PNK_RS12905 (WP_059062679.1, 153 aa)
Not found in this genome: VirB1 (COG6031), VirB2 (COG3838), VirB3 (COG3702), VirB5 (COG6032), VirB6 (COG3704), VirB7 (COG6033), VirB8 (COG3736), VirB9 (COG3504), VirB11 (COG0630), VirD2 (COG3843), VirJ (COG3946), TrbD (COG5268), TrbF (COG3701), TrbL (COG3846)
